Fructose and mannose metabolism - Solanum pennellii
KEGG pathway spen00051
Organism: Solanum pennellii (Eukaryotes > Plants > Eudicots > Nightshade family)
Genes are placed on KEGG's reference pathway by orthology. The organism may not use every step.
Class: Metabolism > Carbohydrate metabolism

## GDP-Man biosynthesis, Man => GDP-Man (module M01015, complete in this genome)
Step 1: D-Mannose => D-Mannose 6-phosphate. ATP + D-Mannose <=> ADP + D-Mannose 6-phosphate (R01326, EC 2.7.1.1). Catalysed by hexokinase: 107003275, 107007676, 107009599, 107014676, 107018433, 107021200.
Step 2: D-Mannose 6-phosphate <=> D-Mannose 1-phosphate (R01818, EC 5.4.2.8). Catalysed by phosphomannomutase: 107018662, 107019957, 107026845.
Step 3: D-Mannose 1-phosphate => GDP-mannose. GTP + D-Mannose 1-phosphate <=> Diphosphate + GDP-mannose (R00885, EC 2.7.7.13). Catalysed by mannose-1-phosphate guanylyltransferase: 107014317, 107014774, 107023684, 107029249.

## GDP-L-Fuc biosynthesis, GDP-Man => GDP-L-Fuc (module M01016, complete in this genome)
Step 1: GDP-mannose => GDP-4-dehydro-6-deoxy-D-mannose. GDP-mannose <=> GDP-4-dehydro-6-deoxy-D-mannose + H2O (R00888, EC 4.2.1.47). Catalysed by GDPmannose 4,6-dehydratase: 107010610, 107014690.
Step 2: GDP-4-dehydro-6-deoxy-D-mannose => GDP-L-fucose. GDP-L-fucose + NADP+ <=> GDP-4-dehydro-6-deoxy-D-mannose + NADPH + H+ (R05692, EC 1.1.1.271). Catalysed by GDP-L-fucose synthase: 107024001.

## Further reactions
D-Fructose 6-phosphate <=> D-Mannose 6-phosphate. D-Mannose 6-phosphate <=> D-Fructose 6-phosphate (R00772, EC 5.3.1.8). Catalysed by mannose-6-phosphate isomerase: 107008963, 107011299, 107021441.
D-Fructose => D-Fructose 6-phosphate. ATP + D-Fructose <=> ADP + D-Fructose 6-phosphate (R00760, EC 2.7.1.1, 2.7.1.4). Catalysed by hexokinase: 107003275, 107007676, 107009599, 107014676, 107018433, 107021200; fructokinase: 107004146, 107011487, 107012583, 107023080, 107032526.
D-Fructose 6-phosphate => D-Fructose 1,6-bisphosphate. ATP + D-Fructose 6-phosphate <=> ADP + D-Fructose 1,6-bisphosphate (R00756, EC 2.7.1.11). Catalysed by 6-phosphofructokinase 1: 107003204, 107007106, 107014614, 107015665, 107017008, 107018224, 107024204, 107027909.
D-Fructose 1,6-bisphosphate => D-Fructose 6-phosphate. D-Fructose 1,6-bisphosphate + H2O <=> D-Fructose 6-phosphate + Orthophosphate (R00762, EC 3.1.3.11). Catalysed by fructose-1,6-bisphosphatase I: 107002346, 107007544, 107017915, 107027028, 107031241.
D-Fructose 6-phosphate <=> D-Fructose 1,6-bisphosphate. Diphosphate + D-Fructose 6-phosphate <=> Orthophosphate + D-Fructose 1,6-bisphosphate (R00764, EC 2.7.1.90). Catalysed by diphosphate-dependent phosphofructokinase: 107007353, 107011369, 107017591, 107024513.
D-Fructose 1,6-bisphosphate <=> D-Glyceraldehyde 3-phosphate. D-Fructose 1,6-bisphosphate <=> Glycerone phosphate + D-Glyceraldehyde 3-phosphate (R01068, EC 4.1.2.13). Catalysed by fructose-bisphosphate aldolase, class I: 107001184, 107002377, 107010809, 107011094, 107020378, 107025910, 107031254.
D-Glyceraldehyde 3-phosphate <=> Glycerone phosphate (R01015, EC 5.3.1.1). Catalysed by triosephosphate isomerase (TIM): 107002393, 107007743, 107017928, 107021278.
beta-D-Fructose 2,6-bisphosphate => D-Fructose 6-phosphate. beta-D-Fructose 2,6-bisphosphate + H2O <=> D-Fructose 6-phosphate + Orthophosphate (R00763, EC 3.1.3.46). Catalysed by 6-phosphofructo-2-kinase / fructose-2,6-biphosphatase 3: 107023158.
D-Fructose 1-phosphate <=> Glycerone phosphate + D-Glyceraldehyde (R02568, EC 4.1.2.13). Catalysed by fructose-bisphosphate aldolase, class I: 107001184, 107002377, 107010809, 107011094, 107020378, 107025910, 107031254.
beta-D-Fructose 2,6-bisphosphate => beta-D-Fructose 6-phosphate. beta-D-Fructose 2,6-bisphosphate + H2O <=> beta-D-Fructose 6-phosphate + Orthophosphate (R02731, EC 3.1.3.46). Catalysed by 6-phosphofructo-2-kinase / fructose-2,6-biphosphatase 3: 107023158.
1,4-beta-D-Mannan => D-Mannose. 1,4-beta-D-Mannan + (n-1) H2O <=> n D-Mannose (R01332, EC 3.2.1.78). Catalysed by mannan endo-1,4-beta-mannosidase: 107002301, 107003334, 107006831, 107009983, 107010786, 107011811, 107015084, 107015094, 107015645, 107022403, 107022404, 107022896, 107026054, 107031867.
ADP-mannose => D-Mannose 1-phosphate. ADP-mannose + H2O <=> AMP + D-Mannose 1-phosphate (R02677, EC 3.6.1.21). Catalysed by ADP-sugar diphosphatase: 107028363.
D-Sorbitol <=> D-Fructose. D-Sorbitol + NAD+ <=> D-Fructose + NADH + H+ (R00875, EC 1.1.1.14). Catalysed by L-iditol 2-dehydrogenase: 107007808, 107022233.
alpha-D-Glucose <=> D-Fructose (R00878, EC 5.3.1.5). Catalysed by xylose isomerase: 107026431.

## Compounds on the reference map, across all species
D-Fructose 6-phosphate; D-Fructose; GDP-mannose; Glycerone phosphate; D-Glyceraldehyde 3-phosphate; D-Mannose; (S)-Lactate; L-Sorbose; alpha-D-Glucose; D-Mannose 6-phosphate; GDP-L-fucose; D-Fructose 1,6-bisphosphate; Mannitol; (S)-Lactaldehyde; Mannan; L-Rhamnose; D-Glyceraldehyde; D-Mannose 1-phosphate; D-Mannitol 1-phosphate; beta-D-Fructose 2,6-bisphosphate; D-Sorbitol; L-Rhamnulose; GDP-D-mannuronate; L-Fucose; D-Fructose 1-phosphate; Sorbitol 6-phosphate; L-Fuculose 1-phosphate; L-Rhamnulose 1-phosphate; GDP-4-dehydro-6-deoxy-D-mannose; Fructan; D-Allose; L-Fuconate; L-Fuculose; (Alginate)n; L-Rhamnonate; L-Rhamnofuranose; 1,4-beta-D-Mannan; Sorbose 1-phosphate; D-Allose 6-phosphate; GDP-6-deoxy-D-talose; L-Fucose 1-phosphate; L-Rhamnono-1,4-lactone; GDP-6-deoxy-D-mannose; beta-D-Fructose 2-phosphate; 2-Dehydro-3-deoxy-L-fuconate; 2-Dehydro-3-deoxy-L-rhamnonate; (beta-D-Mannuronate)n; Oligouronide with 4-deoxy-alpha-L-erythro-hex-4-enopyranuronosyl group; ADP-mannose; 2-(alpha-D-Mannosyl)-3-phosphoglycerate; 2-O-(alpha-D-Mannosyl)-D-glycerate; L-Fucono-1,5-lactone; D-Allulose 6-phosphate; 2,4-Diketo-3-deoxy-L-fuconate; beta-L-Fucopyranose

## Modules complete in this genome
Ascorbate biosynthesis, plants, fructose-6P => ascorbate (M00114)
GDP-L-Fuc biosynthesis, GDP-Man => GDP-L-Fuc (M01016)
GDP-Man biosynthesis, Man => GDP-Man (M01015)
GDP-Man biosynthesis, Fru-6P => GDP-Man (M01000)

## Related pathways
Glycolysis / Gluconeogenesis; Galactose metabolism; Ascorbate and aldarate metabolism; N-Glycan biosynthesis; Amino sugar and nucleotide sugar metabolism; Pyruvate metabolism
